Organism: Saccharopolyspora gloriosae. Proteins placed by automatic annotation (unreviewed entries).

Sub-pathway: UDP from UMP (UMPK route)
Step 1 of 1: UMP kinase (EC 2.7.4.22). Genes: pyrH (BJ969_004476, A0A840NM37)
  UMP + ATP = UDP + ADP [RHEA:24400]

Sub-pathway: CTP from UDP
Step 2 of 2: CTP synthase (glutamine hydrolyzing) (EC 6.3.4.2). Genes: pyrG (BJ969_003811, A0A840NKR8)
  UTP + L-glutamine + ATP + H2O = CTP + L-glutamate + ADP + phosphate + 2 H(+) [RHEA:26426]
  UTP + NH4(+) + ATP = CTP + ADP + phosphate + 2 H(+) [RHEA:16597]
  L-glutamine + H2O = L-glutamate + NH4(+) [RHEA:15889]

Pathway: CTP biosynthesis via de novo pathway (pyrimidine metabolism) in Saccharopolyspora gloriosae.
